AMP biosynthesis via salvage pathway in Actinacidiphila reveromycinica

Class: Purine metabolism. Proteins placed by automatic annotation (unreviewed entries).

Sub-pathway: AMP from ADP
Step 1 of 1: adenylate kinase (EC 2.7.4.3). Genes: adk (RVR_6233, A0A7U3VQA5)
  AMP + ATP = 2 ADP [RHEA:12973]

Sub-pathway: AMP from adenine
Step 1 of 1: adenine phosphoribosyltransferase (EC 2.4.2.7). Genes: apt (RVR_1138, A0A7U3UNX6)
  AMP + diphosphate = 5-phospho-alpha-D-ribose 1-diphosphate + adenine [RHEA:16609]
